# Sulfur metabolism - Alternaria dauci
KEGG pathway adac00920
Organism: Alternaria dauci (Eukaryotes > Fungi > Ascomycetes > Dothideomycetes)
Projected from a reference pathway through KEGG orthologs, so not all of it need apply to this organism.
Class: Metabolism > Energy metabolism

Sulfur is an essential element for life and the metabolism of organic sulfur compounds plays an important role in the global sulfur cycle. Sulfur occurs in various oxidation states ranging from +6 in sulfate to -2 in sulfide (H2S). Sulfate reduction can occur in both an energy consuming assimilatory pathway and an energy producing dissimilatory pathway. The assimilatory pathway, which is found in a wide range of organisms, produces reduced sulfur compounds for the biosynthesis of S-containing amino acids and does not lead to direct excretion of sulfide. In the dissimilatory pathway, which is restricted to obligatory anaerobic bacterial and archaeal lineages, sulfate (or sulfur) is the terminal electron acceptor of the respiratory chain producing large quantities of inorganic sulfide. Both pathways start from the activation of sulfate by reaction with ATP to form adenylyl sulfate (APS). In the assimilatory pathway APS is converted to 3'-phosphoadenylyl sulfate (PAPS) and then reduced to sulfite, and sulfite is further reduced to sulfide by the assimilatory sulfite reductase. In the dissimilatory pathway APS is directly reduced to sulfite, and sulfite is further reduced to sulfide by the dissimilatory sulfite reductase. The capacity for oxidation of sulfur is quite widespread among bacteria and archaea, comprising phototrophs and chemolithoautotrophs. The SOX (sulfur-oxidation) system is a well-known sulfur oxidation pathway and is found in both photosynthetic and non-photosynthetic sulfur-oxidizing bacteria. Green sulfur bacteria and purple sulfur bacteria carry out anoxygenic photosynthesis with reduced sulfur compounds such as sulfide and elemental sulfur, as well as thiosulfate (in some species with the SOX system), as the electron donor for photoautotrophic growth. In some chemolithoautotrophic sulfur oxidizers (such as Thiobacillus denitrificans), it has been suggested that dissimilatory sulfur reduction enzymes operate in the reverse direction, forming a sulfur oxidation pathway from sulfite to APS and then to sulfate.

Assimilatory sulfate reduction, sulfate => H2S (module M00176, complete in this genome):
1) Sulfate <=> Adenylyl sulfate. ATP + Sulfate <=> Diphosphate + Adenylyl sulfate (R00529, EC 2.7.7.4). Catalysed by sulfate adenylyltransferase: ACET3X_005553 (96085875).
2) Adenylyl sulfate => 3'-Phosphoadenylyl sulfate. ATP + Adenylyl sulfate <=> ADP + 3'-Phosphoadenylyl sulfate (R00509, EC 2.7.1.25). Catalysed by adenylylsulfate kinase: ACET3X_009790 (96090112).
3) 3'-Phosphoadenylyl sulfate => Sulfite. Thioredoxin + 3'-Phosphoadenylyl sulfate <=> Thioredoxin disulfide + Sulfite + Adenosine 3',5'-bisphosphate (R02021, EC 1.8.4.8). Catalysed by phosphoadenosine phosphosulfate reductase: ACET3X_005554 (96085876).
4) Sulfite <=> Hydrogen sulfide. Hydrogen sulfide + 3 NADP+ + 3 H2O <=> Sulfite + 3 NADPH + 3 H+ (R00858, EC 1.8.1.2). Catalysed by sulfite reductase (NADPH) flavoprotein alpha-component: ACET3X_001572 (96081894); sulfite reductase (NADPH) hemoprotein beta-component: ACET3X_002800 (96083122).

Further reactions:
* O-Acetyl-L-serine + Hydrogen sulfide => L-Cysteine. O-Acetyl-L-serine + Hydrogen sulfide <=> L-Cysteine + Acetate (R00897, EC 2.5.1.47). Catalysed by cysteine synthase: ACET3X_003113 (96083435), ACET3X_006905 (96087227); O-acetylhomoserine/O-acetylserine sulfhydrylase: ACET3X_006004 (96086326), ACET3X_006391 (96086713).
* 3'-Phosphoadenylyl sulfate => Adenylyl sulfate. 3'-Phosphoadenylyl sulfate + H2O <=> Adenylyl sulfate + Orthophosphate (R00508, EC 3.1.3.7). Catalysed by 3'(2'), 5'-bisphosphate nucleotidase: ACET3X_001707 (96082029), ACET3X_004112 (96084434).
* Sulfite => Sulfate. Sulfite + Oxygen + H2O <=> Sulfate + Hydrogen peroxide (R00533, EC 1.8.3.1). Catalysed by sulfite oxidase: ACET3X_001547 (96081869), ACET3X_003338 (96083660).
* O-Succinyl-L-homoserine + Hydrogen sulfide => Succinate + L-Homocysteine. O-Succinyl-L-homoserine + Hydrogen sulfide <=> L-Homocysteine + Succinate (R01288, EC 2.5.1.48). Catalysed by cystathionine gamma-synthase: ACET3X_000660 (96080982).
* Hydrogen sulfide => S-Sulfanylglutathione. Hydrogen sulfide + Glutathione + Quinone <=> S-Sulfanylglutathione + Hydroquinone (R11929, EC 1.8.5.8). Catalysed by eukaryotic sulfide quinone oxidoreductase: ACET3X_007479 (96087801).
* Thiosulfate => Sulfite. Thiosulfate + Cyanide ion <=> Sulfite + Thiocyanate (R01931, EC 2.8.1.1). Catalysed by thiosulfate/3-mercaptopyruvate sulfurtransferase: ACET3X_004998 (96085320).
* L-Homoserine => O-Succinyl-L-homoserine. Succinyl-CoA + L-Homoserine <=> CoA + O-Succinyl-L-homoserine (R01777, EC 2.3.1.46). Catalysed by homoserine O-acetyltransferase/O-succinyltransferase: ACET3X_005248 (96085570).

Modules complete in this genome:
* Assimilatory sulfate reduction, sulfate => H2S (M00176)
